# Pentose and glucuronate interconversions - Aquaspirillum sp. LM1
KEGG pathway aql00040
Organism: Aquaspirillum sp. LM1 (Prokaryotes > Bacteria > Betaproteobacteria > Aquaspirillum)
Genes are placed on KEGG's reference pathway by orthology. The organism may not use every step.
Only part of this genome's gene assignments is listed here.
Class: Metabolism > Carbohydrate metabolism

Reactions
UDP-glucose <=> UDP-glucuronate. UDP-glucose + H2O + 2 NAD+ <=> UDP-glucuronate + 2 NADH + 2 H+ (R00286, EC 1.1.1.22). Catalysed by UDPglucose 6-dehydrogenase: BXU06_10915.
D-Glucose 1-phosphate => UDP-glucose. UTP + D-Glucose 1-phosphate <=> Diphosphate + UDP-glucose (R00289, EC 2.7.7.9). Catalysed by UTP--glucose-1-phosphate uridylyltransferase: BXU06_03340.
D-Ribulose 5-phosphate <=> D-Xylulose 5-phosphate (R01529, EC 5.1.3.1). Catalysed by ribulose-phosphate 3-epimerase: BXU06_09210.
